Galactose metabolism in Lacimicrobium alkaliphilum

Class: Carbohydrate metabolism. Proteins placed by automatic annotation (unreviewed entries).

Member: UDP-glucose 4-epimerase (EC 5.1.3.2). Genes: AT746_12745 (A0A0U2JJ83)
  UDP-alpha-D-glucose = UDP-alpha-D-galactose [RHEA:22168]
